RNA biosynthesis > organelle machinery > RNA polymerase activities > plastid-encoded RNA polymerase (PEP) complex > regulatory co-factor components > component TAC5
Durio zibethinus, MapMan bin assignment (PLAZA 5.0)

Identifier: 15.6.1.2.3.1
Parent bin: RNA biosynthesis > organelle machinery > RNA polymerase activities > plastid-encoded RNA polymerase (PEP) complex > regulatory co-factor components

Genes assigned to this bin (1):
- Duzib151G0475
